Type IVB secretion/DNA transfer system in Halosolutus gelatinilyticus SQT-29-1

Genome GCF_023028105.1 (Euryarchaeota); 1 of 7 orthologous groups present.

- DotG, Type IVB secretion/DNA transfer system protein DotG/IcmE, contains pentapeptide repeats (COG1357): MUH00_RS04565 (WP_247002582.1, 347 aa)
Not found in this genome: DotC (COG6034), DotD (COG6035), DotE (COG6036), DotF (COG6037), DotH (COG6038), DotN (COG6039)
